A KEGG organism pathway
Organism: Flavobacterium flavipigmentatum (Prokaryotes > Bacteria > Bacteroidota > Flavobacterium)
The steps and any description are KEGG's general ones. This genome's genes are matched to them by orthology.

Reactions
* D-Glucose 1-phosphate => dTDP-glucose. dTTP + D-Glucose 1-phosphate <=> Diphosphate + dTDP-glucose (R02328, EC 2.7.7.24). Catalysed by glucose-1-phosphate thymidylyltransferase: rfbA (LNP22_01910), LNP22_05440, LNP22_11110.
* dTDP-glucose => dTDP-4-oxo-6-deoxy-D-glucose. dTDP-glucose <=> dTDP-4-oxo-6-deoxy-D-glucose + H2O (R06513, EC 4.2.1.46). Catalysed by dTDP-glucose 4,6-dehydratase: rfbB (LNP22_02040), LNP22_05270.

The pathway described above: Acarbose and validamycin biosynthesis - Flavobacterium flavipigmentatum
KEGG pathway ffv00525
Class: Metabolism > Biosynthesis of other secondary metabolites
